Pathway: Integrated stress response (ISR) signaling pathway - Acidithiobacillus ferrooxidans ATCC 53993
KEGG pathway afe04156
Organism: Acidithiobacillus ferrooxidans ATCC 53993 (Prokaryotes > Bacteria > other Pseudomonadota > Acidithiobacillus)
Genes are placed on KEGG's reference pathway by orthology. The organism may not use every step.
Class: Cellular Processes > Cell growth and death

Genes
- Lferr_2755: heat shock protein Hsp90 [K04079]
- Lferr_R0008: tRNA-Met [K14230]
- Lferr_R0037: tRNA-Met [K14230]
- Lferr_R0053: tRNA-Met [K14230]
- Lferr_2291: chaperone protein DnaK [K04043]
- Lferr_0698: chaperonin GroEL [K04077; EC 5.6.1.7]
